MapMan bin: Protein translocation > chloroplast > thylakoid membrane Sec1 translocation system > component SecA1
Species: Oryza sativa Japonica Group
Database: MapMan bin assignment (MapMan store resource 541)
Identifier: 23.1.5.1
Parent bin: Protein translocation > chloroplast > thylakoid membrane Sec1 translocation system

Genes assigned to this bin (1):
- LOC4327279 (protein translocase subunit SECA1, chloroplastic)
